16bestgem Saccharina japonica: L-isoleucine biosynthesis IV
Organism: Saccharina japonica
3 reactions and 6 genes.

reaction | equation | compartment | EC | gene rule | PMID
2-aceto-2-hydroxy-butyrate synthase | H+ + pyruvate + 2-oxobutanoate => (S)-2-aceto-2-hydroxybutanoate + CO2 | cytosol | - | SJ16215 | -
L-Isoleucine:2-oxoglutarate aminotransferase | L-isoleucine + 2-oxoglutarate <=> L-glutamate + (3S)-3-methyl-2-oxopentanoate | cytosol | - | (SJ04586) or (SJ06412) or (SJ17677 and SJ03555) or (SJ17677) or (SJ03555) | -
2,3-Dihydroxy-3-methylvalerate dehydratase | (R)-2,3-dihydroxy-3-methylpentanoate => (3S)-3-methyl-2-oxopentanoate + H2O | cytosol | - | SJ19719 | -